Primary bile acid biosynthesis - Pelodiscus sinensis (Chinese soft-shelled turtle)
KEGG pathway pss00120
Organism: Pelodiscus sinensis (Chinese soft-shelled turtle) (Eukaryotes > Animals > Reptiles > Testudines)
Derived from the reference map by orthology, which does not show that the pathway is active here.
Class: Metabolism > Lipid metabolism

beta-Oxidation, peroxisome, tri/dihydroxycholestanoyl-CoA => choloyl/chenodeoxycholoyl-CoA (module M00862, complete in this genome):
1) (25S)-3alpha,7alpha,12alpha-Trihydroxy-5beta-cholestan-26-oyl-CoA => (24E)-3alpha,7alpha,12alpha-Trihydroxy-5beta-cholest-24-enoyl-CoA. (25S)-3alpha,7alpha,12alpha-Trihydroxy-5beta-cholestan-26-oyl-CoA + Acceptor <=> (24E)-3alpha,7alpha,12alpha-Trihydroxy-5beta-cholest-24-enoyl-CoA + Reduced acceptor (R08735, EC 1.17.99.3). Catalysed by 3alpha,7alpha,12alpha-trihydroxy-5beta-cholestanoyl-CoA 24-hydroxylase: ACOX2 (102450027).
2) (24E)-3alpha,7alpha,12alpha-Trihydroxy-5beta-cholest-24-enoyl-CoA => (24R,25R)-3alpha,7alpha,12alpha,24-Tetrahydroxy-5beta-cholestanoyl-CoA. (24R,25R)-3alpha,7alpha,12alpha,24-Tetrahydroxy-5beta-cholestanoyl-CoA <=> (24E)-3alpha,7alpha,12alpha-Trihydroxy-5beta-cholest-24-enoyl-CoA + H2O (R04813, EC 4.2.1.107). Catalysed by (3R)-3-hydroxyacyl-CoA dehydrogenase / 3a,7a,12a-trihydroxy-5b-cholest-24-enoyl-CoA hydratase / enoyl-CoA hydratase 2: HSD17B4 (102451304).
3) (24R,25R)-3alpha,7alpha,12alpha,24-Tetrahydroxy-5beta-cholestanoyl-CoA => 3alpha,7alpha,12alpha-Trihydroxy-5beta-24-oxocholestanoyl-CoA. (24R,25R)-3alpha,7alpha,12alpha,24-Tetrahydroxy-5beta-cholestanoyl-CoA + NAD+ <=> 3alpha,7alpha,12alpha-Trihydroxy-5beta-24-oxocholestanoyl-CoA + NADH + H+ (R04812, EC 1.1.1.-). Catalysed by (3R)-3-hydroxyacyl-CoA dehydrogenase / 3a,7a,12a-trihydroxy-5b-cholest-24-enoyl-CoA hydratase / enoyl-CoA hydratase 2: HSD17B4.
4) 3alpha,7alpha,12alpha-Trihydroxy-5beta-24-oxocholestanoyl-CoA => Choloyl-CoA. Propanoyl-CoA + Choloyl-CoA <=> CoA + 3alpha,7alpha,12alpha-Trihydroxy-5beta-24-oxocholestanoyl-CoA (R03719, EC 2.3.1.176). Catalysed by sterol carrier protein 2: SCP2 (102461487).
5) New starting compound: (25S)-3alpha,7alpha-Dihydroxy-5beta-cholestanoyl-CoA => (24E)-3alpha,7alpha-Dihydroxy-5beta-cholest-24-enoyl-CoA. (25S)-3alpha,7alpha-Dihydroxy-5beta-cholestanoyl-CoA + Acceptor <=> (24E)-3alpha,7alpha-Dihydroxy-5beta-cholest-24-enoyl-CoA + Reduced acceptor (R08740, EC 1.17.99.3). Catalysed by 3alpha,7alpha,12alpha-trihydroxy-5beta-cholestanoyl-CoA 24-hydroxylase: ACOX2.
6) (24E)-3alpha,7alpha-Dihydroxy-5beta-cholest-24-enoyl-CoA => (24R,25R)-3alpha,7alpha,24-Trihydroxy-5beta-cholestanoyl-CoA. (24E)-3alpha,7alpha-Dihydroxy-5beta-cholest-24-enoyl-CoA + H2O <=> (24R,25R)-3alpha,7alpha,24-Trihydroxy-5beta-cholestanoyl-CoA (R04809, EC 4.2.1.107). Catalysed by (3R)-3-hydroxyacyl-CoA dehydrogenase / 3a,7a,12a-trihydroxy-5b-cholest-24-enoyl-CoA hydratase / enoyl-CoA hydratase 2: HSD17B4.
7) (24R,25R)-3alpha,7alpha,24-Trihydroxy-5beta-cholestanoyl-CoA => 3alpha,7alpha-Dihydroxy-5beta-24-oxocholestanoyl-CoA. (24R,25R)-3alpha,7alpha,24-Trihydroxy-5beta-cholestanoyl-CoA + NAD+ <=> 3alpha,7alpha-Dihydroxy-5beta-24-oxocholestanoyl-CoA + NADH + H+ (R04810, EC 1.1.1.-). Catalysed by (3R)-3-hydroxyacyl-CoA dehydrogenase / 3a,7a,12a-trihydroxy-5b-cholest-24-enoyl-CoA hydratase / enoyl-CoA hydratase 2: HSD17B4.
8) 3alpha,7alpha-Dihydroxy-5beta-24-oxocholestanoyl-CoA => Chenodeoxycholoyl-CoA. Propanoyl-CoA + Chenodeoxycholoyl-CoA <=> CoA + 3alpha,7alpha-Dihydroxy-5beta-24-oxocholestanoyl-CoA (R04811, EC 2.3.1.176). Catalysed by sterol carrier protein 2: SCP2.

Bile acid biosynthesis, cholesterol => cholate/chenodeoxycholate (module M00104, partly present):
1) Cholesterol => 7alpha-Hydroxycholesterol. Cholesterol + Oxygen + [Reduced NADPH---hemoprotein reductase] <=> 7alpha-Hydroxycholesterol + [Oxidized NADPH---hemoprotein reductase] + H2O (R01463, EC 1.14.14.23). Catalysed by cholesterol 7alpha-monooxygenase: CYP7A1 (102457003).
2) 7alpha-Hydroxycholesterol => 7alpha-Hydroxycholest-4-en-3-one. 7alpha-Hydroxycholesterol + NAD+ <=> 7alpha-Hydroxycholest-4-en-3-one + NADH + H+ (R04263, EC 1.1.1.181). Catalysed by cholest-5-ene-3beta,7alpha-diol 3beta-dehydrogenase: 102456594, HSD3B7 (102460382).
3) 7alpha-Hydroxycholest-4-en-3-one => 4-Cholesten-7alpha,12alpha-diol-3-one. 7alpha-Hydroxycholest-4-en-3-one + [Reduced NADPH---hemoprotein reductase] + Oxygen <=> 4-Cholesten-7alpha,12alpha-diol-3-one + [Oxidized NADPH---hemoprotein reductase] + H2O (R04826, EC 1.14.14.139). Catalysed by sterol 12-alpha-hydroxylase: CYP8B1 (102444673).
4) 4-Cholesten-7alpha,12alpha-diol-3-one => 7alpha,12alpha-Dihydroxy-5beta-cholestan-3-one. 7alpha,12alpha-Dihydroxy-5beta-cholestan-3-one + NADP+ <=> 4-Cholesten-7alpha,12alpha-diol-3-one + NADPH + H+ (R04823, EC 1.3.1.3). Catalysed by 3-oxo-5-beta-steroid 4-dehydrogenase: AKR1D1 (102453451).
5) 7alpha,12alpha-Dihydroxy-5beta-cholestan-3-one => 3alpha,7alpha,12alpha-Trihydroxy-5beta-cholestane. Reaction R04824 or R04825. No gene is listed for this step.
6) 3alpha,7alpha,12alpha-Trihydroxy-5beta-cholestane => 3alpha,7alpha,12alpha,26-Tetrahydroxy-5beta-cholestane. Reaction R04807. No gene is listed for this step.
7) 3alpha,7alpha,12alpha,26-Tetrahydroxy-5beta-cholestane => 3alpha,7alpha,12alpha-Trihydroxy-5beta-cholestan-26-al. Reaction R08759. No gene is listed for this step.
8) 3alpha,7alpha,12alpha-Trihydroxy-5beta-cholestan-26-al => 3alpha,7alpha,12alpha-Trihydroxy-5beta-cholestanoate. Reaction R08761. No gene is listed for this step.
9) 3alpha,7alpha,12alpha-Trihydroxy-5beta-cholestanoate => (25R)-3alpha,7alpha,12alpha-Trihydroxy-5beta-cholestan-26-oyl-CoA. Reaction R08733. No gene is listed for this step.
10) (25R)-3alpha,7alpha,12alpha-Trihydroxy-5beta-cholestan-26-oyl-CoA <=> (25S)-3alpha,7alpha,12alpha-Trihydroxy-5beta-cholestan-26-oyl-CoA (R08734, EC 5.1.99.4). Catalysed by alpha-methylacyl-CoA racemase: AMACR (102451485).
11) (25S)-3alpha,7alpha,12alpha-Trihydroxy-5beta-cholestan-26-oyl-CoA => (24E)-3alpha,7alpha,12alpha-Trihydroxy-5beta-cholest-24-enoyl-CoA. Reaction R08735 (ACOX2), as in step 1 of module M00862.
12) (24E)-3alpha,7alpha,12alpha-Trihydroxy-5beta-cholest-24-enoyl-CoA => (24R,25R)-3alpha,7alpha,12alpha,24-Tetrahydroxy-5beta-cholestanoyl-CoA. Reaction R04813 (HSD17B4), as in step 2 of module M00862.
13) (24R,25R)-3alpha,7alpha,12alpha,24-Tetrahydroxy-5beta-cholestanoyl-CoA => 3alpha,7alpha,12alpha-Trihydroxy-5beta-24-oxocholestanoyl-CoA. Reaction R04812 (HSD17B4), as in step 3 of module M00862.
14) 3alpha,7alpha,12alpha-Trihydroxy-5beta-24-oxocholestanoyl-CoA => Choloyl-CoA. Reaction R03719 (SCP2), as in step 4 of module M00862.
15) Choloyl-CoA => Cholic acid. Choloyl-CoA + H2O <=> Cholic acid + CoA (R07296, EC 3.1.2.27). Catalysed by bile acid-CoA:amino acid N-acyltransferase: BAAT (102447700), 102461463, 102461871; acyl-CoA thioesterase 8: ACOT8 (102459959).
16) From the product of step 2: 7alpha-Hydroxycholest-4-en-3-one => 7alpha-Hydroxy-5beta-cholestan-3-one. 7alpha-Hydroxy-5beta-cholestan-3-one + NADP+ <=> 7alpha-Hydroxycholest-4-en-3-one + NADPH + H+ (R04817, EC 1.3.1.3). Catalysed by 3-oxo-5-beta-steroid 4-dehydrogenase: AKR1D1.
17) 7alpha-Hydroxy-5beta-cholestan-3-one => 3alpha,7alpha-Dihydroxy-5beta-cholestane. Reaction R04818 or R04819. No gene is listed for this step.
18) 3alpha,7alpha-Dihydroxy-5beta-cholestane => 3alpha,7alpha,26-Trihydroxy-5beta-cholestane. Reaction R04806. No gene is listed for this step.
19) 3alpha,7alpha,26-Trihydroxy-5beta-cholestane => 3alpha,7alpha-Dihydroxy-5beta-cholestan-26-al. Reaction R08758. No gene is listed for this step.
20) 3alpha,7alpha-Dihydroxy-5beta-cholestan-26-al => 3alpha,7alpha-Dihydroxy-5beta-cholestanate. Reaction R08760. No gene is listed for this step.
21) 3alpha,7alpha-Dihydroxy-5beta-cholestanate => (25R)-3alpha,7alpha-Dihydroxy-5beta-cholestanoyl-CoA. Reaction R08738. No gene is listed for this step.
22) (25R)-3alpha,7alpha-Dihydroxy-5beta-cholestanoyl-CoA <=> (25S)-3alpha,7alpha-Dihydroxy-5beta-cholestanoyl-CoA (R08739, EC 5.1.99.4). Catalysed by alpha-methylacyl-CoA racemase: AMACR.
23) (25S)-3alpha,7alpha-Dihydroxy-5beta-cholestanoyl-CoA => (24E)-3alpha,7alpha-Dihydroxy-5beta-cholest-24-enoyl-CoA. Reaction R08740 (ACOX2), as in step 5 of module M00862.
24) (24E)-3alpha,7alpha-Dihydroxy-5beta-cholest-24-enoyl-CoA => (24R,25R)-3alpha,7alpha,24-Trihydroxy-5beta-cholestanoyl-CoA. Reaction R04809 (HSD17B4), as in step 6 of module M00862.
25) (24R,25R)-3alpha,7alpha,24-Trihydroxy-5beta-cholestanoyl-CoA => 3alpha,7alpha-Dihydroxy-5beta-24-oxocholestanoyl-CoA. Reaction R04810 (HSD17B4), as in step 7 of module M00862.
26) 3alpha,7alpha-Dihydroxy-5beta-24-oxocholestanoyl-CoA => Chenodeoxycholoyl-CoA. Reaction R04811 (SCP2), as in step 8 of module M00862.
27) Chenodeoxycholoyl-CoA => Chenodeoxycholate. Chenodeoxycholate + CoA <=> Chenodeoxycholoyl-CoA + H2O (R03974, EC 3.1.2.27). Catalysed by bile acid-CoA:amino acid N-acyltransferase: BAAT, 102461463, 102461871; acyl-CoA thioesterase 8: ACOT8.

Conjugated bile acid biosynthesis, cholate => taurocholate/glycocholate (module M00106, partly present):
1) Cholic acid => Choloyl-CoA. Reaction R02794. No gene is listed for this step.
2) Choloyl-CoA => Taurocholate. Choloyl-CoA + Taurine <=> CoA + Taurocholate (R03720, EC 2.3.1.65). Catalysed by bile acid-CoA:amino acid N-acyltransferase: BAAT, 102461463, 102461871.
3) From the product of step 1: Choloyl-CoA => Glycocholate. Choloyl-CoA + Glycine <=> CoA + Glycocholate (R03718, EC 2.3.1.65). Catalysed by bile acid-CoA:amino acid N-acyltransferase: BAAT, 102461463, 102461871.

Further reactions:
Cholesterol => Cerebrosterol. Cholesterol + [Reduced NADPH---hemoprotein reductase] + Oxygen <=> Cerebrosterol + [Oxidized NADPH---hemoprotein reductase] + H2O (R07207, EC 1.14.14.25). Catalysed by cholesterol 24-hydroxylase: 102449598.
Cerebrosterol => (24S)-Cholest-5-ene-3beta,7alpha,24-triol. Cerebrosterol + [Reduced NADPH---hemoprotein reductase] + Oxygen <=> (24S)-Cholest-5-ene-3beta,7alpha,24-triol + [Oxidized NADPH---hemoprotein reductase] + H2O (R07208, EC 1.14.14.26). Catalysed by 24-hydroxycholesterol 7alpha-hydroxylase: 102457950, 102458362.
(24S)-Cholest-5-ene-3beta,7alpha,24-triol => 7alpha,24-Dihydroxy-4-cholesten-3-one. (24S)-Cholest-5-ene-3beta,7alpha,24-triol + NAD+ <=> 7alpha,24-Dihydroxy-4-cholesten-3-one + NADH + H+ (R08721, EC 1.1.1.181). Catalysed by cholest-5-ene-3beta,7alpha-diol 3beta-dehydrogenase: 102456594, HSD3B7.
Cholesterol => 25-Hydroxycholesterol. Cholesterol + Reduced acceptor + Oxygen <=> 25-Hydroxycholesterol + Acceptor + H2O (R07218, EC 1.14.99.38). Catalysed by cholesterol 25-hydroxylase: CH25H (102456208).
25-Hydroxycholesterol => Cholest-5-ene-3beta,7alpha,25-triol. 25-Hydroxycholesterol + [Reduced NADPH---hemoprotein reductase] + Oxygen <=> Cholest-5-ene-3beta,7alpha,25-triol + [Oxidized NADPH---hemoprotein reductase] + H2O (R07209, EC 1.14.14.29). Catalysed by 25/26-hydroxycholesterol 7alpha-hydroxylase: CYP7B1 (102462148).
Cholest-5-ene-3beta,7alpha,25-triol => 7alpha,25-Dihydroxy-4-cholesten-3-one. Cholest-5-ene-3beta,7alpha,25-triol + NAD+ <=> 7alpha,25-Dihydroxy-4-cholesten-3-one + NADH + H+ (R08723, EC 1.1.1.181). Catalysed by cholest-5-ene-3beta,7alpha-diol 3beta-dehydrogenase: 102456594, HSD3B7.
Cholest-5-ene-3beta,26-diol => 7alpha,27-Dihydroxycholesterol. Cholest-5-ene-3beta,26-diol + [Reduced NADPH---hemoprotein reductase] + Oxygen <=> 7alpha,27-Dihydroxycholesterol + [Oxidized NADPH---hemoprotein reductase] + H2O (R07372, EC 1.14.14.23, 1.14.14.29). Catalysed by cholesterol 7alpha-monooxygenase: CYP7A1; 25/26-hydroxycholesterol 7alpha-hydroxylase: CYP7B1.
7alpha,27-Dihydroxycholesterol => 7alpha,26-Dihydroxy-4-cholesten-3-one. 7alpha,27-Dihydroxycholesterol + NAD+ <=> 7alpha,26-Dihydroxy-4-cholesten-3-one + NADH + H+ (R08724, EC 1.1.1.181). Catalysed by cholest-5-ene-3beta,7alpha-diol 3beta-dehydrogenase: 102456594, HSD3B7.
3beta-Hydroxy-5-cholestenoate => 3beta,7alpha-Dihydroxy-5-cholestenoate. 3beta-Hydroxy-5-cholestenoate + Oxygen + NADPH + H+ <=> 3beta,7alpha-Dihydroxy-5-cholestenoate + NADP+ + H2O (R08727, EC 1.14.14.29). Catalysed by 25/26-hydroxycholesterol 7alpha-hydroxylase: CYP7B1.
3beta,7alpha-Dihydroxy-5-cholestenoate => 7alpha-Hydroxy-3-oxo-4-cholestenoate. 3beta,7alpha-Dihydroxy-5-cholestenoate + NAD+ <=> 7alpha-Hydroxy-3-oxo-4-cholestenoate + NADH + H+ (R08728, EC 1.1.1.181). Catalysed by cholest-5-ene-3beta,7alpha-diol 3beta-dehydrogenase: 102456594, HSD3B7.
3alpha,7alpha-Dihydroxy-5beta-cholestane => 3alpha,7alpha,12alpha-Trihydroxy-5beta-cholestane. 3alpha,7alpha-Dihydroxy-5beta-cholestane + [Reduced NADPH---hemoprotein reductase] + Oxygen <=> 3alpha,7alpha,12alpha-Trihydroxy-5beta-cholestane + [Oxidized NADPH---hemoprotein reductase] + H2O (R07204, EC 1.14.14.139). Catalysed by sterol 12-alpha-hydroxylase: CYP8B1.
Glycine + Chenodeoxycholoyl-CoA => Glycochenodeoxycholate. Chenodeoxycholoyl-CoA + Glycine <=> Glycochenodeoxycholate + CoA (R08744, EC 2.3.1.65). Catalysed by bile acid-CoA:amino acid N-acyltransferase: BAAT, 102461463, 102461871.
Taurine + Chenodeoxycholoyl-CoA => Taurochenodeoxycholate. Chenodeoxycholoyl-CoA + Taurine <=> Taurochenodeoxycholate + CoA (R08745, EC 2.3.1.65). Catalysed by bile acid-CoA:amino acid N-acyltransferase: BAAT, 102461463, 102461871.

Modules complete in this genome:
beta-Oxidation, peroxisome, tri/dihydroxycholestanoyl-CoA => choloyl/chenodeoxycholoyl-CoA (M00862)
